Butanoate metabolism in Stenotrophomonas acidaminiphila ZAC14D2 NAIMI4 2
Subsystem of EMBL GEMs Stenotrophomonas acidaminiphila ZAC14D2 NAIMI4 2, a genome-scale metabolic model of Stenotrophomonas acidaminiphila ZAC14D2 NAIMI4 2. It holds 3 reactions and 2 genes.
The model file names no subsystems; reactions are grouped by the subsystem or pathway that their identifiers have in BiGG, VMH, KEGG or MetaCyc, so a group may be only a fragment of its pathway.

1. Acetoin dehydrogenase (ACTD), EC 1.1.1.303
   NAD+ + R Acetoin -> H+ + NADH + Diacetyl  (cytosol)
   Genes: WP_054662267.1

2. Acetoin dehydrogenase (ACTDa)
   NADP+ + R Acetoin -> H+ + NADPH + Diacetyl  (cytosol)
   Genes: WP_054662267.1

3. HCO3 equilibration reaction (HCO3E), EC 4.2.1.1
   CO2 + H2O <-> H+ + Bicarbonate  (cytosol)
   Genes: WP_054666491.1 (can also be spontaneous)